(S)-allantoin degradation in Lasiodiplodia theobromae

Class: Nitrogen metabolism. Proteins placed by automatic annotation (unreviewed entries).

Sub-pathway: allantoate from (S)-allantoin
Step 1 of 1: allantoinase (EC 3.5.2.5). Genes: allB1_1 (DBV05_g10375, A0A5N5D0G6), ALN (DBV05_g5858, A0A5N5DCG5)
  (S)-allantoin + H2O = allantoate + H(+) [RHEA:17029]
